Carotenoid biosynthesis - Methylomonas denitrificans
KEGG pathway mdn00906
Organism: Methylomonas denitrificans (Prokaryotes > Bacteria > other Gammaproteobacteria > Methylomonas)
Derived from the reference map by orthology, which does not show that the pathway is active here.
Class: Metabolism > Metabolism of terpenoids and polyketides

Staphyloxanthin biosynthesis, bacteria, farnesyl-PP => staphyloxanthin (module M01038, partly present):
1) trans,trans-Farnesyl diphosphate => Presqualene diphosphate. 2 trans,trans-Farnesyl diphosphate <=> Diphosphate + Presqualene diphosphate (R00702, EC 2.5.1.96). Catalysed by 4,4'-diapophytoene synthase: JT25_015470.
2) Presqualene diphosphate => 4,4'-Diapophytoene. Presqualene diphosphate <=> 4,4'-Diapophytoene + Diphosphate (R09793, EC 2.5.1.96). Catalysed by 4,4'-diapophytoene synthase: JT25_015470.
3) 4,4'-Diapophytoene => 4,4'-Diaponeurosporene. 4,4'-Diapophytoene + 3 FAD <=> 4,4'-Diaponeurosporene + 3 FADH2 (R07653, EC 1.3.8.2). Catalysed by 4,4'-diapophytoene desaturase: JT25_002375.
4) 4,4'-Diaponeurosporene => 4,4'-Diaponeurosporen-4-al. 4,4'-Diaponeurosporene + 2 Reduced acceptor + 2 Oxygen <=> 4,4'-Diaponeurosporen-4-al + 2 Acceptor + 3 H2O (R09727, EC 1.14.99.44). Catalysed by diapolycopene oxygenase: JT25_002365.
5) 4,4'-Diaponeurosporen-4-al => 4,4'-Diaponeurosporenic acid. 4,4'-Diaponeurosporen-4-al + Reduced acceptor + Oxygen <=> 4,4'-Diaponeurosporenic acid + Acceptor + H2O (R09728, EC 1.2.99.-). Catalysed by diapolycopene oxygenase: JT25_002365.
6) 4,4'-Diaponeurosporenic acid => Glucosyl-4,4'-diaponeurosporenoate. Reaction R07655. No gene is listed for this step.
7) Glucosyl-4,4'-diaponeurosporenoate => Staphyloxanthin. Reaction R07656. No gene is listed for this step.

Further reactions:
* 4,4'-Diaponeurosporene => 4,4'-Diaponeurosporenic acid. 4,4'-Diaponeurosporene + 3 Reduced acceptor + 3 Oxygen <=> 4,4'-Diaponeurosporenic acid + 3 Acceptor + 4 H2O (R07654). Catalysed by diapolycopene oxygenase: JT25_002365.
* 4,4'-Diaponeurosporene => 4,4'-Diapolycopene. 4,4'-Diaponeurosporene + FAD <=> 4,4'-Diapolycopene + FADH2 (R09746, EC 1.3.8.2). Catalysed by 4,4'-diapophytoene desaturase: JT25_002375.
* 4,4'-Diapolycopene => 4,4'-Diapolycopenedial. 4,4'-Diapolycopene + 4 Reduced acceptor + 4 Oxygen <=> 4,4'-Diapolycopenedial + 4 Acceptor + 6 H2O (R09671, EC 1.14.99.44). Catalysed by diapolycopene oxygenase: JT25_002365.
* 4,4'-Diapolycopenedial => 4,4'-Diapolycopene-4,4'-dioate. 4,4'-Diapolycopenedial + 2 H2O + 2 Acceptor <=> 4,4'-Diapolycopene-4,4'-dioate + 2 Reduced acceptor (R11914, EC 1.2.99.10). Catalysed by 4,4'-diapolycopenoate synthase: JT25_002370.
